D-ribose degradation in Penicilliopsis zonata CBS 506.65

Class: Carbohydrate metabolism. Proteins placed by automatic annotation (unreviewed entries).

Sub-pathway: D-ribose 5-phosphate from beta-D-ribopyranose
Step 2 of 2: ribokinase (EC 2.7.1.15). Genes: ASPZODRAFT_129370 (A0A1L9SP18)
  D-ribose + ATP = D-ribose 5-phosphate + ADP + H(+) [RHEA:13697]
